# Pentose phosphate pathway - Herbaspirillum seropedicae SmR1
KEGG pathway hse00030
Organism: Herbaspirillum seropedicae SmR1 (Prokaryotes > Bacteria > Betaproteobacteria > Herbaspirillum)
Projected from a reference pathway through KEGG orthologs, so not all of it need apply to this organism.
Class: Metabolism > Carbohydrate metabolism

[Pentose phosphate pathway, non-oxidative phase, fructose-6P => ribose-5P (module M00007, complete in this genome)]
Step 1: D-Fructose 6-phosphate + D-Glyceraldehyde 3-phosphate <=> D-Erythrose 4-phosphate + D-Xylulose 5-phosphate (R01067, EC 2.2.1.1). Catalysed by transketolase: tktA1 (Hsero_0303), tktA2 (Hsero_0304), tktC (Hsero_1105), tktB (Hsero_1106), tktA (Hsero_0506), tktA (Hsero_1415).
Step 2: D-Erythrose 4-phosphate + D-Fructose 6-phosphate <=> Sedoheptulose 7-phosphate + D-Glyceraldehyde 3-phosphate. Sedoheptulose 7-phosphate + D-Glyceraldehyde 3-phosphate <=> D-Erythrose 4-phosphate + D-Fructose 6-phosphate (R08575, EC 2.2.1.2). Catalysed by transaldolase: talB (Hsero_1096).
Step 3: Sedoheptulose 7-phosphate + D-Glyceraldehyde 3-phosphate <=> D-Ribose 5-phosphate + D-Xylulose 5-phosphate (R01641, EC 2.2.1.1). Catalysed by transketolase: tktA1, tktA2, tktC, tktB, tktA.
Step 4: D-Xylulose 5-phosphate <=> D-Ribulose 5-phosphate. D-Ribulose 5-phosphate <=> D-Xylulose 5-phosphate (R01529, EC 5.1.3.1). Catalysed by ribulose-phosphate 3-epimerase: rpe (Hsero_3890).
Step 5: D-Ribulose 5-phosphate <=> D-Ribose 5-phosphate. D-Ribose 5-phosphate <=> D-Ribulose 5-phosphate (R01056, EC 5.3.1.6). Catalysed by ribose 5-phosphate isomerase A: rpiA (Hsero_3462).

[Entner-Doudoroff pathway, glucose-6P => glyceraldehyde-3P + pyruvate (module M00008, complete in this genome)]
Step 1: beta-D-Glucose 6-phosphate => D-Glucono-1,5-lactone 6-phosphate. beta-D-Glucose 6-phosphate + NADP+ <=> D-Glucono-1,5-lactone 6-phosphate + NADPH + H+ (R02736, EC 1.1.1.363, 1.1.1.49). Catalysed by glucose-6-phosphate 1-dehydrogenase: zwf (Hsero_1098).
Step 2: D-Glucono-1,5-lactone 6-phosphate => 6-Phospho-D-gluconate. D-Glucono-1,5-lactone 6-phosphate + H2O <=> 6-Phospho-D-gluconate (R02035, EC 3.1.1.31). Catalysed by 6-phosphogluconolactonase: Hsero_3149.
Step 3: 6-Phospho-D-gluconate => 2-Dehydro-3-deoxy-6-phospho-D-gluconate. 6-Phospho-D-gluconate <=> 2-Dehydro-3-deoxy-6-phospho-D-gluconate + H2O (R02036, EC 4.2.1.12). Catalysed by phosphogluconate dehydratase: edd (Hsero_1100).
Step 4: 2-Dehydro-3-deoxy-6-phospho-D-gluconate <=> D-Glyceraldehyde 3-phosphate + Pyruvate (R05605, EC 4.1.2.14). Catalysed by 2-dehydro-3-deoxyphosphogluconate aldolase / (4S)-4-hydroxy-2-oxoglutarate aldolase: eda (Hsero_1101).

[Pentose phosphate pathway (Pentose phosphate cycle) (module M00004, partly present)]
Step 1: beta-D-Glucose 6-phosphate => D-Glucono-1,5-lactone 6-phosphate. Reaction R02736 (zwf), as in step 1 of module M00008. Alternatively: beta-D-Glucose 6-phosphate + NAD+ <=> D-Glucono-1,5-lactone 6-phosphate + NADH + H+ (R10907, EC 1.1.1.363). Catalysed by glucose-6-phosphate 1-dehydrogenase: zwf.
Step 2: D-Glucono-1,5-lactone 6-phosphate => 6-Phospho-D-gluconate. Reaction R02035 (Hsero_3149), as in step 2 of module M00008.
Step 3: 6-Phospho-D-gluconate => D-Ribulose 5-phosphate. Reaction R01528 or R10221. No gene is listed for this step.
Step 4: D-Ribulose 5-phosphate <=> D-Xylulose 5-phosphate. Reaction R01529 (rpe), as in step 4 of module M00007.
Step 5: From the product of step 3: D-Ribulose 5-phosphate <=> D-Ribose 5-phosphate. Reaction R01056 (rpiA), as in step 5 of module M00007.
Step 6: D-Ribose 5-phosphate + D-Xylulose 5-phosphate <=> Sedoheptulose 7-phosphate + D-Glyceraldehyde 3-phosphate. Reaction R01641 (tktA1, tktA2, tktC, tktB, tktA), as in step 3 of module M00007.
Step 7: Sedoheptulose 7-phosphate + D-Glyceraldehyde 3-phosphate <=> D-Erythrose 4-phosphate + D-Fructose 6-phosphate. Reaction R08575 (talB), as in step 2 of module M00007.
Step 8: D-Erythrose 4-phosphate + D-Xylulose 5-phosphate <=> D-Fructose 6-phosphate + D-Glyceraldehyde 3-phosphate. Reaction R01067 (tktA1, tktA2, tktC, tktB, tktA), as in step 1 of module M00007.
Step 9: D-Fructose 6-phosphate <=> alpha-D-Glucose 6-phosphate. alpha-D-Glucose 6-phosphate <=> D-Fructose 6-phosphate (R13199, EC 5.3.1.9). Catalysed by glucose-6-phosphate isomerase: pgi (Hsero_1099), pgi (Hsero_2497).
Step 10: alpha-D-Glucose 6-phosphate <=> beta-D-Glucose 6-phosphate (R02739, EC 5.3.1.9). Catalysed by glucose-6-phosphate isomerase: pgi.

[Further reactions]
  D-Fructose 1,6-bisphosphate <=> D-Glyceraldehyde 3-phosphate. D-Fructose 1,6-bisphosphate <=> Glycerone phosphate + D-Glyceraldehyde 3-phosphate (R01068, EC 4.1.2.13). Catalysed by fructose-bisphosphate aldolase, class II: fbaA (Hsero_0672).
  D-Ribose 5-phosphate <=> 5-Phospho-alpha-D-ribose 1-diphosphate. ATP + D-Ribose 5-phosphate <=> AMP + 5-Phospho-alpha-D-ribose 1-diphosphate (R01049, EC 2.7.6.1). Catalysed by ribose-phosphate pyrophosphokinase: prsA (Hsero_3920).
  2-Dehydro-3-deoxy-D-gluconate => 2-Dehydro-3-deoxy-6-phospho-D-gluconate. ATP + 2-Dehydro-3-deoxy-D-gluconate <=> ADP + 2-Dehydro-3-deoxy-6-phospho-D-gluconate (R01541, EC 2.7.1.45). Catalysed by 2-dehydro-3-deoxygluconokinase: Hsero_1747, Hsero_1500.
  D-Fructose 1,6-bisphosphate => D-Fructose 6-phosphate. D-Fructose 1,6-bisphosphate + H2O <=> D-Fructose 6-phosphate + Orthophosphate (R00762, EC 3.1.3.11). Catalysed by fructose-1,6-bisphosphatase I: fbp (Hsero_3549).
  alpha-D-Glucose 6-phosphate <=> beta-D-Fructose 6-phosphate (R02740, EC 5.3.1.9). Catalysed by glucose-6-phosphate isomerase: pgi.
  D-Gluconic acid => 6-Phospho-D-gluconate. ATP + D-Gluconic acid <=> ADP + 6-Phospho-D-gluconate (R01737, EC 2.7.1.12). Catalysed by gluconokinase: Hsero_1092.
  D-Gluconic acid <=> 2-Keto-D-gluconic acid. D-Gluconic acid + NADP+ <=> 2-Keto-D-gluconic acid + NADPH + H+ (R01739, EC 1.1.1.215). Catalysed by glyoxylate/hydroxypyruvate/2-ketogluconate reductase: Hsero_1501, Hsero_1631.
  D-Gluconic acid => 2-Keto-D-gluconic acid. D-Gluconic acid + FAD <=> 2-Keto-D-gluconic acid + FADH2 (R01741, EC 1.1.99.3). Catalysed by gluconate 2-dehydrogenase alpha chain: Hsero_4479, betA (Hsero_3342), betA (Hsero_4564); gluconate 2-dehydrogenase gamma chain: Hsero_4563, Hsero_3343, Hsero_4478.
  D-Glucose => D-Glucono-1,5-lactone. D-Glucose + Quinone <=> D-Glucono-1,5-lactone + Hydroquinone (R00305, EC 1.1.5.9). Catalysed by glucose dehydrogenase: Hsero_1671.
  D-Glucono-1,5-lactone => D-Gluconic acid. D-Glucono-1,5-lactone + H2O <=> D-Gluconic acid (R01519, EC 3.1.1.17). Catalysed by gluconolactonase: Hsero_4455, Hsero_4020.
  D-Ribose <=> D-Ribose 5-phosphate. ATP + D-Ribose <=> ADP + D-Ribose 5-phosphate (R01051, EC 2.7.1.15). Catalysed by ribokinase: rbsK (Hsero_1020), Hsero_2297.
  alpha-D-Ribose 1-phosphate <=> D-Ribose 5-phosphate (R01057, EC 5.4.2.2). Catalysed by phosphoglucomutase: pgm (Hsero_2663); phosphomannomutase / phosphoglucomutase: cpsG (Hsero_0472).
  2-Deoxy-D-ribose 5-phosphate <=> D-Glyceraldehyde 3-phosphate. 2-Deoxy-D-ribose 5-phosphate <=> D-Glyceraldehyde 3-phosphate + Acetaldehyde (R01066, EC 4.1.2.4). Catalysed by deoxyribose-phosphate aldolase: deoC (Hsero_1023).
  Deoxyribose <=> 2-Deoxy-D-ribose 5-phosphate. 2-Deoxy-D-ribose 5-phosphate + ADP <=> Deoxyribose + ATP (R02750, EC 2.7.1.15). Catalysed by ribokinase: rbsK, Hsero_2297.

[Modules complete in this genome]
  PRPP biosynthesis, ribose-5P => PRPP (M00005)
  Pentose phosphate pathway, non-oxidative phase, fructose-6P => ribose-5P (M00007)
  Entner-Doudoroff pathway, glucose-6P => glyceraldehyde-3P + pyruvate (M00008)
